Sulfate assimilation in Diceros bicornis minor

Class: Sulfur metabolism. Proteins placed by automatic annotation (unreviewed entries).

Other members. Genes: HPG69_019530 (A0A7J7E5U6)
